DUMP biosynthesis in Flavobacterium terrigena

Class: Pyrimidine metabolism. Proteins placed by automatic annotation (unreviewed entries).

Sub-pathway: dUMP from dCTP (dUTP route)
Step 2 of 2: dUTP diphosphatase (EC 3.6.1.23). Genes: dut (SAMN05660918_1467, A0A1H6SWE5)
  dUTP + H2O = dUMP + diphosphate + H(+) [RHEA:10248]
